Urea degradation in Chryseobacterium potabilaquae

Class: Nitrogen metabolism. Proteins placed by automatic annotation (unreviewed entries).

Sub-pathway: CO(2) and NH(3) from urea (urease route)
Step 1 of 1: urease (EC 3.5.1.5). Genes: ureC (CHRY9293_02010, A0A6N4X6R5), ureA_1 (CHRY9293_02008, A0A6N4X847), ureA_2 (CHRY9293_02009, A0A6N4XA10)
  urea + 2 H2O + H(+) = hydrogencarbonate + 2 NH4(+) [RHEA:20557]
